# RNA polymerase - Corynebacterium terpenotabidum
KEGG pathway cter03020
Organism: Corynebacterium terpenotabidum (Prokaryotes > Bacteria > Actinomycetota > Corynebacterium)
Genes are placed on KEGG's reference pathway by orthology. The organism may not use every step.
Class: Genetic Information Processing > Transcription

[Genes]
- rpoB (A606_09920): DNA-directed RNA polymerase subunit beta [K03043; EC 2.7.7.6]
- A606_09915: DNA-directed RNA polymerase subunit beta' [K03046; EC 2.7.7.6]
- A606_09500: DNA-directed RNA polymerase subunit alpha [K03040; EC 2.7.7.6]
- rpoZ (A606_05915): DNA-directed RNA polymerase subunit omega [K03060; EC 2.7.7.6]
